Organism: Panthera leo. Proteins placed by automatic annotation (unreviewed entries).

Member: 4-hydroxybenzoate polyprenyltransferase (EC 2.5.1.39). Genes: COQ2 (A0A8C8X6G3)
  an all-trans-polyprenyl diphosphate + 4-hydroxybenzoate = a 4-hydroxy-3-(all-trans-polyprenyl)benzoate + diphosphate [RHEA:44504]
  all-trans-decaprenyl diphosphate + 4-hydroxybenzoate = 4-hydroxy-3-(all-trans-decaprenyl)benzoate + diphosphate [RHEA:44564]
  all-trans-nonaprenyl diphosphate + 4-hydroxybenzoate = 4-hydroxy-3-(all-trans-nonaprenyl)benzoate + diphosphate [RHEA:17709]
Member: 4-hydroxybenzoate polyprenyltransferase (EC 2.5.1.39). Genes: UBIAD1 (A0A8C9D2V0)
  all-trans-decaprenyl diphosphate + 4-hydroxybenzoate = 4-hydroxy-3-(all-trans-decaprenyl)benzoate + diphosphate [RHEA:44564]
  menadiol + (2E,6E,10E)-geranylgeranyl diphosphate = menaquinol-4 + diphosphate [RHEA:74083]
Member: 2-methoxy-6-polyprenyl-1,4-benzoquinol methylase (EC 2.1.1.201). Genes: COQ5 (A0A8C9D3R6)
  2-methoxy-6-(all-trans-decaprenyl)benzene-1,4-diol + S-adenosyl-L-methionine = 5-methoxy-2-methyl-3-(all-trans-decaprenyl)benzene-1,4-diol + S-adenosyl-L-homocysteine + H(+) [RHEA:44764]
Member: 3-demethoxyubiquinol 3-hydroxylase (EC 1.14.99.60). Genes: COQ7 (A0A8C8XHC6)
  a 5-methoxy-2-methyl-3-(all-trans-polyprenyl)benzene-1,4-diol + AH2 + O2 = a 3-demethylubiquinol + A + H2O [RHEA:50908]
Member: polyprenyldihydroxybenzoate methyltransferase (EC 2.1.1.114); 3-demethylubiquinol 3-O-methyltransferase (EC 2.1.1.64). Genes: COQ3 (A0A8C8XZD0)
  a 3-demethylubiquinone + S-adenosyl-L-methionine = a ubiquinone + S-adenosyl-L-homocysteine [RHEA:81215]
  3,4-dihydroxy-5-(all-trans-decaprenyl)benzoate + S-adenosyl-L-methionine = 4-hydroxy-3-methoxy-5-(all-trans-decaprenyl)benzoate + S-adenosyl-L-homocysteine + H(+) [RHEA:44492]
  3-demethylubiquinol-10 + S-adenosyl-L-methionine = ubiquinol-10 + S-adenosyl-L-homocysteine + H(+) [RHEA:44412]
Member: 4-hydroxy-3-polyprenylbenzoate 5-hydroxylase (EC 1.14.15.45); 2-methoxy-6-polyprenylphenol 4-hydroxylase (EC 1.14.15.46). Genes: COQ6 (A0A8C9CWP3)
  4-hydroxy-3-(all-trans-decaprenyl)benzoate + 2 reduced [2Fe-2S]-[ferredoxin] + O2 + 2 H(+) = 3,4-dihydroxy-5-(all-trans-decaprenyl)benzoate + 2 oxidized [2Fe-2S]-[ferredoxin] + H2O [RHEA:81259]
  2-methoxy-6-(all-trans-decaprenyl)phenol + 2 reduced [2Fe-2S]-[ferredoxin] + O2 + 2 H(+) = 2-methoxy-6-(all-trans-decaprenyl)benzene-1,4-diol + 2 oxidized [2Fe-2S]-[ferredoxin] + H2O [RHEA:81295]
Member: 4-hydroxy-3-methoxy-5-polyprenylbenzoate decarboxylase (EC 4.1.1.130). Genes: COQ4 (A0A8C8XRE0)
  4-hydroxy-3-methoxy-5-(all-trans-decaprenyl)benzoate + H(+) = 2-methoxy-6-(all-trans-decaprenyl)phenol + CO2 [RHEA:81275]
Other members. Genes: COQ8A (A0A8C8WWM9), ENSPLOG00000010786.1 (A0A8C8X6B9)

Pathway: ubiquinone biosynthesis (cofactor biosynthesis) in Panthera leo.
